Organism: Pan paniscus
Source: Rat Genome Database Pathway Ontology annotations
Evidence codes: ISO sequence orthology

Genes annotated directly (1):
- MET (MET proto-oncogene, receptor tyrosine kinase): ISO PMID:19506583

Pathway: altered scatter factor/hepatocyte growth factor signaling pathway
A scatter factor/hepatocyte growth factor signaling pathway that deviates from what its normal course should be. Aberrant Hgf signaling via Met receptor has been implicated in numerous forms of cancer.
Identifier: PW:0000623
Parent terms: is a altered growth factor signaling pathway; is a scatter factor/hepatocyte growth factor signaling pathway
